DNA replication in Mycolicibacterium chubuense NBB4

Class: Genetic information processing. Proteins placed by automatic annotation (unreviewed entries).

Member: ribonucleoside-diphosphate reductase (EC 1.17.4.1). Genes: Mycch_1002 (I4BEV5), Mycch_1782 (I4BH16), Mycch_1794 (I4BH28)
  a 2'-deoxyribonucleoside 5'-diphosphate + [thioredoxin]-disulfide + H2O = a ribonucleoside 5'-diphosphate + [thioredoxin]-dithiol [RHEA:23252]
